A KEGG organism pathway
Organism: Aquirhabdus parva (Prokaryotes > Bacteria > other Gammaproteobacteria > Aquirhabdus)
The steps and any description are KEGG's general ones. This genome's genes are matched to them by orthology.

Genes:
  recJ (HYN46_02470): single-stranded-DNA-specific exonuclease RecJ [K07462; EC 3.1.-.-]
  ssb (HYN46_11330): single-stranded DNA-binding protein [K03111]
  HYN46_16560: DNA replication/repair protein RecF [K03629]
  recO (HYN46_07790): DNA repair protein RecO [K03584]
  HYN46_08305: recombination protein RecR [K06187]
  recA (HYN46_04620): recombinase RecA [K03553]
  HYN46_06585: DNA polymerase I [K02335; EC 2.7.7.7]
  HYN46_06435: Holliday junction branch migration protein RuvA [K03550]
  HYN46_06430: Holliday junction branch migration DNA helicase RuvB [K03551; EC 5.6.2.4]
  HYN46_03950: crossover junction endodeoxyribonuclease RuvC [K01159; EC 3.1.21.10]
  HYN46_12565: ATP-dependent DNA helicase RecG [K03655; EC 5.6.2.4]
  HYN46_13275: hypothetical protein [K03582; EC 3.1.11.5]
  HYN46_13280: exonuclease V subunit gamma [K03583; EC 3.1.11.5]
  recD (HYN46_13270): exodeoxyribonuclease V subunit alpha [K03581; EC 3.1.11.5]
  HYN46_06500: DNA polymerase III subunit alpha [K02337; EC 2.7.7.7]
  dnaN (HYN46_16825): DNA polymerase III subunit beta [K02338; EC 2.7.7.7]
  dnaN (HYN46_17070): DNA polymerase III subunit beta [K02338; EC 2.7.7.7]
  HYN46_16565: DNA polymerase III subunit beta [K02338; EC 2.7.7.7]
  HYN46_08510: DNA polymerase III subunit gamma/tau [K02343; EC 2.7.7.7]
  holA (HYN46_04890): DNA polymerase III subunit delta [K02340; EC 2.7.7.7]
  holB (HYN46_08060): DNA polymerase III subunit delta' [K02341; EC 2.7.7.7]
  HYN46_07700: DNA polymerase III subunit epsilon [K14159; EC 3.1.26.4, 2.7.7.7]
  HYN46_00965: DNA polymerase III subunit chi [K02339; EC 2.7.7.7]
  HYN46_03220: primosomal protein N' [K04066; EC 5.6.2.4]

This pathway is Homologous recombination - Aquirhabdus parva.
KEGG pathway mbah03440
Class: Genetic Information Processing > Replication and repair
